Pyrimidine synthesis in Propionibacterium freudenreichii ERR2221306
Subsystem of AGORA2 Propionibacterium freudenreichii ERR2221306, a genome-scale metabolic model of Propionibacterium freudenreichii ERR2221306, version 2.01. It holds 9 reactions and 12 genes.
Reactions are grouped by the subsystem they have in other AGORA2 strains.

1. Carbamoyl-Phosphate Synthase (Glutamine-Hydrolysing) (CBPS), EC 6.3.5.5
   2 ATP + L-glutamine + Water + Bicarbonate → 2 ADP + Carbamoyl phosphate + L-glutamate + 2 proton + hydrogenphosphate  (cytoplasm)
   Genes: ERR2221306.contigs.RAST.CDS.2307 and ERR2221306.contigs.RAST.CDS.2308

2. aspartate carbamoyltransferase (ASPCT), EC 2.1.3.2
   L-aspartate + Carbamoyl phosphate → N-Carbamoyl-L-aspartate + proton + hydrogenphosphate  (cytoplasm)
   Genes: ERR2221306.contigs.RAST.CDS.990

3. Dihydroorotase (DHORTS), EC 3.5.2.3
   (S)-dihydroorotate + Water ⇌ N-Carbamoyl-L-aspartate + proton  (cytoplasm)
   Genes: ERR2221306.contigs.RAST.CDS.548

4. CTP Synthase (Glutamine) (CTPS2), EC 6.3.4.2
   ATP + L-glutamine + Water + UTP → ADP + CTP + L-glutamate + 2 proton + hydrogenphosphate  (cytoplasm)
   Genes: ERR2221306.contigs.RAST.CDS.225

5. dihydoorotic acid dehydrogenase (quinone8) (DHORD2), EC 1.3.5.2
   (S)-dihydroorotate + Ubiquinone-8 → Orotate + Ubiquinol-8  (cytoplasm)
   Genes: ERR2221306.contigs.RAST.CDS.2309

6. Orotidine-5-phosphate pyrophosphate phosphoribosyltransferase (OROTPT), EC 2.4.2.10
   Orotate + 5-Phospho-alpha-D-ribose 1-diphosphate → Orotidine 5-phosphate + Diphosphate  (cytoplasm)
   Genes: ERR2221306.contigs.RAST.CDS.2043

7. Orotidine-5-Phosphate Decarboxylase (OMPDC), EC 4.1.1.23
   proton + Orotidine 5-phosphate → Carbon dioxide + UMP  (cytoplasm)
   Genes: ERR2221306.contigs.RAST.CDS.2310

8. dihydroorotic acid (menaquinone-8) (DHORD5), EC 1.3.5.2
   (S)-dihydroorotate + Menaquinone 8 → Menaquinol 8 + Orotate  (cytoplasm)
   Genes: ERR2221306.contigs.RAST.CDS.2309

9. yUMP synthetase (YUMPS), EC 4.2.1.70
   alpha-D-Ribose 5-phosphate + uracil ⇌ Water + Pseudouridine 5-phosphate  (cytoplasm)
   Genes: (ERR2221306.contigs.RAST.CDS.1945 and ERR2221306.contigs.RAST.CDS.1449) or (ERR2221306.contigs.RAST.CDS.232 and unknown genes and ERR2221306.contigs.RAST.CDS.1866 and unknown genes